RNA biosynthesis > RNA polymerase III-dependent transcription
Populus trichocarpa, MapMan bin assignment (PLAZA 5.0)

Identifier: 15.4
Parent bin: RNA biosynthesis
Child terms with annotated genes: RNA biosynthesis > RNA polymerase III-dependent transcription > TATA-box-binding protein (TBP) (2); RNA biosynthesis > RNA polymerase III-dependent transcription > transcription factor (TFIIIa) (2); RNA biosynthesis > RNA polymerase III-dependent transcription > TFIIIb transcription factor complex (3); RNA biosynthesis > RNA polymerase III-dependent transcription > TFIIIc transcription factor complex (9); RNA biosynthesis > RNA polymerase III-dependent transcription > TFIIIe transcription factor complex (7); RNA biosynthesis > RNA polymerase III-dependent transcription > TFIIIf transcription factor heterodimer (4); RNA biosynthesis > RNA polymerase III-dependent transcription > regulatory protein (MAF1) (1)

RNA biosynthesis > RNA polymerase III-dependent transcription > TATA-box-binding protein (TBP) (2):
LOC7489675, Potri.019G033300

RNA biosynthesis > RNA polymerase III-dependent transcription > transcription factor (TFIIIa) (2):
LOC18104416, LOC7475788

RNA biosynthesis > RNA polymerase III-dependent transcription > TFIIIb transcription factor complex (3):
LOC18095052, LOC7475967, LOC7481510

RNA biosynthesis > RNA polymerase III-dependent transcription > TFIIIc transcription factor complex (9):
LOC7465611, LOC112326972, Potri.013G129500, LOC7460834, LOC18111193, LOC18104608, LOC18098296, Potri.001G402700, LOC7472518

RNA biosynthesis > RNA polymerase III-dependent transcription > TFIIIe transcription factor complex (7):
LOC18096721, LOC7474050, LOC7483552, Potri.001G003700, Potri.003G221301, Potri.014G085200, Potri.018G000800

RNA biosynthesis > RNA polymerase III-dependent transcription > TFIIIf transcription factor heterodimer (4):
LOC18099314, LOC18100354, LOC7465496, LOC7478022

RNA biosynthesis > RNA polymerase III-dependent transcription > regulatory protein (MAF1) (1):
LOC7459798
